Organism: Capsella grandiflora
Source: CgrandifloraCyc enzyme list, placed on PMN pathways by enzyme name (computationally predicted pathway/genome database)

Reactions in order:
1. S-methyl-5'-thioadenosine + phosphate => adenine + S-methyl-5-thio-α-D-ribose 1-phosphate (EC 2.4.2.28)
   enzyme: S-methyl-5'-thioadenosine phosphorylase, encoded by Cagra.2350s0033, Cagra.1383s0060

Genes (2): Cagra.2350s0033, Cagra.1383s0060

Pathway name: S-methyl-5'-thioadenosine degradation II

Identifier: PWY-6756
Synonyms: methylthioadenosine degradation II
Pathway class: S-methyl-5'-thioadenosine Degradation
Evidence in the reference record: computational
